A KEGG organism pathway
Organism: Azospirillum baldaniorum Sp245 (Prokaryotes > Bacteria > Alphaproteobacteria > Azospirillum)
Projected from a reference pathway through KEGG orthologs, so not all of it need apply to this organism.

Reaction sequence 1
1) Acetyl-[acyl-carrier protein] + Malonyl-[acyl-carrier protein] => Acetoacetyl-[acp]. Acetyl-[acyl-carrier protein] + Malonyl-[acyl-carrier protein] <=> Acetoacetyl-[acp] + CO2 + Acyl-carrier protein (R04355, EC 2.3.1.179, 2.3.1.41). Catalysed by 3-oxoacyl-[acyl-carrier-protein] synthase I: AZOBR_50015; 3-oxoacyl-[acyl-carrier-protein] synthase II: fabF2 (AZOBR_110109), fabF1 (AZOBR_50012).
2) Acetoacetyl-[acp] <=> (3R)-3-Hydroxybutanoyl-[acyl-carrier protein]. (3R)-3-Hydroxybutanoyl-[acyl-carrier protein] + NADP+ <=> Acetoacetyl-[acp] + NADPH + H+ (R04533, EC 1.1.1.100). Catalysed by 3-oxoacyl-[acyl-carrier protein] reductase: fabG2 (AZOBR_110107), fabG1 (AZOBR_50013), AZOBR_70201, AZOBR_p1110022, AZOBR_p1160043, AZOBR_p130154, AZOBR_p210111, fabG (AZOBR_p270125), AZOBR_p280096, AZOBR_p330030, putative short-chain dehydrogenase (AZOBR_p410035).
3) (3R)-3-Hydroxybutanoyl-[acyl-carrier protein] <=> But-2-enoyl-[acyl-carrier protein]. (3R)-3-Hydroxybutanoyl-[acyl-carrier protein] <=> But-2-enoyl-[acyl-carrier protein] + H2O (R04428, EC 4.2.1.59). Catalysed by 3-hydroxyacyl-[acyl-carrier-protein] dehydratase: fabZ (AZOBR_100285).
4) But-2-enoyl-[acyl-carrier protein] <=> Butyryl-[acp]. Butyryl-[acp] + NAD+ <=> But-2-enoyl-[acyl-carrier protein] + NADH + H+ (R04429, EC 1.3.1.9). Catalysed by enoyl-[acyl-carrier protein] reductase I: fabI1 (AZOBR_110041), fabI2 (AZOBR_150088); enoyl-[acyl-carrier protein] reductase II: AZOBR_p1110050. Alternatively: Butyryl-[acp] + NADP+ <=> But-2-enoyl-[acyl-carrier protein] + NADPH + H+ (R04430, EC 1.3.1.10). Catalysed by enoyl-[acyl-carrier protein] reductase I: fabI1, fabI2.
5) Butyryl-[acp] + Malonyl-[acyl-carrier protein] => 3-Oxohexanoyl-[acp]. Butyryl-[acp] + Malonyl-[acyl-carrier protein] <=> 3-Oxohexanoyl-[acp] + CO2 + Acyl-carrier protein (R04952, EC 2.3.1.179, 2.3.1.41). Catalysed by 3-oxoacyl-[acyl-carrier-protein] synthase I: AZOBR_50015; 3-oxoacyl-[acyl-carrier-protein] synthase II: fabF2, fabF1.
6) 3-Oxohexanoyl-[acp] <=> (3R)-3-Hydroxyhexanoyl-[acyl-carrier protein]. (3R)-3-Hydroxyhexanoyl-[acyl-carrier protein] + NADP+ <=> 3-Oxohexanoyl-[acp] + NADPH + H+ (R04953, EC 1.1.1.100). Catalysed by 3-oxoacyl-[acyl-carrier protein] reductase: fabG2, fabG1, AZOBR_70201, AZOBR_p1110022, AZOBR_p1160043, AZOBR_p130154, AZOBR_p210111, fabG, AZOBR_p280096, AZOBR_p330030, putative short-chain dehydrogenase.
7) (3R)-3-Hydroxyhexanoyl-[acyl-carrier protein] <=> trans-Hex-2-enoyl-[acp]. (3R)-3-Hydroxyhexanoyl-[acyl-carrier protein] <=> trans-Hex-2-enoyl-[acp] + H2O (R04954, EC 4.2.1.59). Catalysed by 3-hydroxyacyl-[acyl-carrier-protein] dehydratase: fabZ.
8) trans-Hex-2-enoyl-[acp] <=> Hexanoyl-[acp]. Hexanoyl-[acp] + NAD+ <=> trans-Hex-2-enoyl-[acp] + NADH + H+ (R04955, EC 1.3.1.9). Catalysed by enoyl-[acyl-carrier protein] reductase I: fabI1, fabI2; enoyl-[acyl-carrier protein] reductase II: AZOBR_p1110050. Alternatively: Hexanoyl-[acp] + NADP+ <=> trans-Hex-2-enoyl-[acp] + NADPH + H+ (R04956, EC 1.3.1.10). Catalysed by enoyl-[acyl-carrier protein] reductase I: fabI1, fabI2.
9) Hexanoyl-[acp] + Malonyl-[acyl-carrier protein] => 3-Oxooctanoyl-[acp]. Hexanoyl-[acp] + Malonyl-[acyl-carrier protein] <=> 3-Oxooctanoyl-[acp] + CO2 + Acyl-carrier protein (R04957, EC 2.3.1.179, 2.3.1.41). Catalysed by 3-oxoacyl-[acyl-carrier-protein] synthase I: AZOBR_50015; 3-oxoacyl-[acyl-carrier-protein] synthase II: fabF2, fabF1.
10) 3-Oxooctanoyl-[acp] <=> (3R)-3-Hydroxyoctanoyl-[acyl-carrier protein]. (3R)-3-Hydroxyoctanoyl-[acyl-carrier protein] + NADP+ <=> 3-Oxooctanoyl-[acp] + NADPH + H+ (R04536, EC 1.1.1.100). Catalysed by 3-oxoacyl-[acyl-carrier protein] reductase: fabG2, fabG1, AZOBR_70201, AZOBR_p1110022, AZOBR_p1160043, AZOBR_p130154, AZOBR_p210111, fabG, AZOBR_p280096, AZOBR_p330030, putative short-chain dehydrogenase.
11) (3R)-3-Hydroxyoctanoyl-[acyl-carrier protein] <=> trans-Oct-2-enoyl-[acp]. (3R)-3-Hydroxyoctanoyl-[acyl-carrier protein] <=> trans-Oct-2-enoyl-[acp] + H2O (R04537, EC 4.2.1.59). Catalysed by 3-hydroxyacyl-[acyl-carrier-protein] dehydratase: fabZ.
12) trans-Oct-2-enoyl-[acp] <=> Octanoyl-[acp]. Octanoyl-[acp] + NAD+ <=> trans-Oct-2-enoyl-[acp] + NADH + H+ (R04958, EC 1.3.1.9). Catalysed by enoyl-[acyl-carrier protein] reductase I: fabI1, fabI2; enoyl-[acyl-carrier protein] reductase II: AZOBR_p1110050. Alternatively: Octanoyl-[acp] + NADP+ <=> trans-Oct-2-enoyl-[acp] + NADPH + H+ (R04959, EC 1.3.1.10). Catalysed by enoyl-[acyl-carrier protein] reductase I: fabI1, fabI2.
13) Octanoyl-[acp] + Malonyl-[acyl-carrier protein] => 3-Oxodecanoyl-[acp]. Octanoyl-[acp] + Malonyl-[acyl-carrier protein] <=> 3-Oxodecanoyl-[acp] + CO2 + Acyl-carrier protein (R04960, EC 2.3.1.179, 2.3.1.41). Catalysed by 3-oxoacyl-[acyl-carrier-protein] synthase I: AZOBR_50015; 3-oxoacyl-[acyl-carrier-protein] synthase II: fabF2, fabF1.
14) 3-Oxodecanoyl-[acp] <=> (3R)-3-Hydroxydecanoyl-[acyl-carrier protein]. (3R)-3-Hydroxydecanoyl-[acyl-carrier protein] + NADP+ <=> 3-Oxodecanoyl-[acp] + NADPH (R04534, EC 1.1.1.100). Catalysed by 3-oxoacyl-[acyl-carrier protein] reductase: fabG2, fabG1, AZOBR_70201, AZOBR_p1110022, AZOBR_p1160043, AZOBR_p130154, AZOBR_p210111, fabG, AZOBR_p280096, AZOBR_p330030, putative short-chain dehydrogenase.
15) (3R)-3-Hydroxydecanoyl-[acyl-carrier protein] <=> trans-Dec-2-enoyl-[acp]. (3R)-3-Hydroxydecanoyl-[acyl-carrier protein] <=> trans-Dec-2-enoyl-[acp] + H2O (R04535, EC 4.2.1.59). Catalysed by 3-hydroxyacyl-[acyl-carrier-protein] dehydratase: fabZ.
16) trans-Dec-2-enoyl-[acp] <=> Decanoyl-[acp]. Decanoyl-[acp] + NAD+ <=> trans-Dec-2-enoyl-[acp] + NADH + H+ (R04961, EC 1.3.1.9). Catalysed by enoyl-[acyl-carrier protein] reductase I: fabI1, fabI2; enoyl-[acyl-carrier protein] reductase II: AZOBR_p1110050. Alternatively: Decanoyl-[acp] + NADP+ <=> trans-Dec-2-enoyl-[acp] + NADPH + H+ (R04962, EC 1.3.1.10). Catalysed by enoyl-[acyl-carrier protein] reductase I: fabI1, fabI2.
17) Decanoyl-[acp] + Malonyl-[acyl-carrier protein] => 3-Oxododecanoyl-[acp]. Decanoyl-[acp] + Malonyl-[acyl-carrier protein] <=> 3-Oxododecanoyl-[acp] + CO2 + Acyl-carrier protein (R04963, EC 2.3.1.179, 2.3.1.41). Catalysed by 3-oxoacyl-[acyl-carrier-protein] synthase I: AZOBR_50015; 3-oxoacyl-[acyl-carrier-protein] synthase II: fabF2, fabF1.
18) 3-Oxododecanoyl-[acp] <=> (3R)-3-Hydroxydodecanoyl-[acyl-carrier protein]. (3R)-3-Hydroxydodecanoyl-[acyl-carrier protein] + NADP+ <=> 3-Oxododecanoyl-[acp] + NADPH + H+ (R04964, EC 1.1.1.100). Catalysed by 3-oxoacyl-[acyl-carrier protein] reductase: fabG2, fabG1, AZOBR_70201, AZOBR_p1110022, AZOBR_p1160043, AZOBR_p130154, AZOBR_p210111, fabG, AZOBR_p280096, AZOBR_p330030, putative short-chain dehydrogenase.
19) (3R)-3-Hydroxydodecanoyl-[acyl-carrier protein] <=> trans-Dodec-2-enoyl-[acp]. (3R)-3-Hydroxydodecanoyl-[acyl-carrier protein] <=> trans-Dodec-2-enoyl-[acp] + H2O (R04965, EC 4.2.1.59). Catalysed by 3-hydroxyacyl-[acyl-carrier-protein] dehydratase: fabZ.
20) trans-Dodec-2-enoyl-[acp] <=> Dodecanoyl-[acyl-carrier protein]. Dodecanoyl-[acyl-carrier protein] + NAD+ <=> trans-Dodec-2-enoyl-[acp] + NADH + H+ (R04724, EC 1.3.1.9). Catalysed by enoyl-[acyl-carrier protein] reductase I: fabI1, fabI2; enoyl-[acyl-carrier protein] reductase II: AZOBR_p1110050. Alternatively: Dodecanoyl-[acyl-carrier protein] + NADP+ <=> trans-Dodec-2-enoyl-[acp] + NADPH + H+ (R04725, EC 1.3.1.10). Catalysed by enoyl-[acyl-carrier protein] reductase I: fabI1, fabI2.
21) Dodecanoyl-[acyl-carrier protein] + Malonyl-[acyl-carrier protein] => 3-Oxotetradecanoyl-[acp]. Dodecanoyl-[acyl-carrier protein] + Malonyl-[acyl-carrier protein] <=> 3-Oxotetradecanoyl-[acp] + CO2 + Acyl-carrier protein (R04726, EC 2.3.1.179, 2.3.1.41). Catalysed by 3-oxoacyl-[acyl-carrier-protein] synthase I: AZOBR_50015; 3-oxoacyl-[acyl-carrier-protein] synthase II: fabF2, fabF1.
22) 3-Oxotetradecanoyl-[acp] <=> (3R)-3-Hydroxytetradecanoyl-[acyl-carrier protein]. (3R)-3-Hydroxytetradecanoyl-[acyl-carrier protein] + NADP+ <=> 3-Oxotetradecanoyl-[acp] + NADPH + H+ (R04566, EC 1.1.1.100). Catalysed by 3-oxoacyl-[acyl-carrier protein] reductase: fabG2, fabG1, AZOBR_70201, AZOBR_p1110022, AZOBR_p1160043, AZOBR_p130154, AZOBR_p210111, fabG, AZOBR_p280096, AZOBR_p330030, putative short-chain dehydrogenase.
23) (3R)-3-Hydroxytetradecanoyl-[acyl-carrier protein] <=> trans-Tetradec-2-enoyl-[acp]. (3R)-3-Hydroxytetradecanoyl-[acyl-carrier protein] <=> trans-Tetradec-2-enoyl-[acp] + H2O (R04568, EC 4.2.1.59). Catalysed by 3-hydroxyacyl-[acyl-carrier-protein] dehydratase: fabZ.
24) trans-Tetradec-2-enoyl-[acp] <=> Tetradecanoyl-[acp]. Tetradecanoyl-[acp] + NAD+ <=> trans-Tetradec-2-enoyl-[acp] + NADH + H+ (R04966, EC 1.3.1.9). Catalysed by enoyl-[acyl-carrier protein] reductase I: fabI1, fabI2; enoyl-[acyl-carrier protein] reductase II: AZOBR_p1110050. Alternatively: Tetradecanoyl-[acp] + NADP+ <=> trans-Tetradec-2-enoyl-[acp] + NADPH + H+ (R04967, EC 1.3.1.10). Catalysed by enoyl-[acyl-carrier protein] reductase I: fabI1, fabI2.
25) Tetradecanoyl-[acp] + Malonyl-[acyl-carrier protein] => 3-Oxohexadecanoyl-[acp]. Tetradecanoyl-[acp] + Malonyl-[acyl-carrier protein] <=> 3-Oxohexadecanoyl-[acp] + CO2 + Acyl-carrier protein (R04968, EC 2.3.1.179, 2.3.1.41). Catalysed by 3-oxoacyl-[acyl-carrier-protein] synthase I: AZOBR_50015; 3-oxoacyl-[acyl-carrier-protein] synthase II: fabF2, fabF1.
26) 3-Oxohexadecanoyl-[acp] <=> (3R)-3-Hydroxypalmitoyl-[acyl-carrier protein]. (3R)-3-Hydroxypalmitoyl-[acyl-carrier protein] + NADP+ <=> 3-Oxohexadecanoyl-[acp] + NADPH + H+ (R04543, EC 1.1.1.100). Catalysed by 3-oxoacyl-[acyl-carrier protein] reductase: fabG2, fabG1, AZOBR_70201, AZOBR_p1110022, AZOBR_p1160043, AZOBR_p130154, AZOBR_p210111, fabG, AZOBR_p280096, AZOBR_p330030, putative short-chain dehydrogenase.
27) (3R)-3-Hydroxypalmitoyl-[acyl-carrier protein] <=> trans-Hexadec-2-enoyl-[acp]. (3R)-3-Hydroxypalmitoyl-[acyl-carrier protein] <=> trans-Hexadec-2-enoyl-[acp] + H2O (R04544, EC 4.2.1.59). Catalysed by 3-hydroxyacyl-[acyl-carrier-protein] dehydratase: fabZ.
28) trans-Hexadec-2-enoyl-[acp] <=> Hexadecanoyl-[acp]. Hexadecanoyl-[acp] + NAD+ <=> trans-Hexadec-2-enoyl-[acp] + NADH + H+ (R04969, EC 1.3.1.9). Catalysed by enoyl-[acyl-carrier protein] reductase I: fabI1, fabI2; enoyl-[acyl-carrier protein] reductase II: AZOBR_p1110050. Alternatively: Hexadecanoyl-[acp] + NADP+ <=> trans-Hexadec-2-enoyl-[acp] + NADPH + H+ (R04970, EC 1.3.1.10). Catalysed by enoyl-[acyl-carrier protein] reductase I: fabI1, fabI2.

Reaction sequence 2 (genes listed for only part of it)
1) Acetyl-CoA <=> Malonyl-CoA. ATP + Acetyl-CoA + HCO3- <=> ADP + Orthophosphate + Malonyl-CoA (R00742, EC 6.4.1.2). Catalysed by acetyl-CoA carboxylase, biotin carboxylase subunit: accC (AZOBR_180030); acetyl-CoA carboxylase carboxyl transferase subunit alpha: accA (AZOBR_40130); acetyl-CoA carboxylase carboxyl transferase subunit beta: accD (AZOBR_10103); acetyl-CoA carboxylase biotin carboxyl carrier protein: accB (AZOBR_180031).
2) Malonyl-CoA => Malonyl-[acyl-carrier protein]. Malonyl-CoA + Acyl-carrier protein <=> CoA + Malonyl-[acyl-carrier protein] (R01626, EC 2.3.1.39). Catalysed by [acyl-carrier-protein] S-malonyltransferase: fabD (AZOBR_110106).
3) From the substrate of step 1: Acetyl-CoA => Acetyl-[acyl-carrier protein]. Reaction R01624. No gene is listed for this step.
4) Acetyl-[acyl-carrier protein] + Malonyl-[acyl-carrier protein] => Acetoacetyl-[acp]. Reaction R04355 (AZOBR_50015, fabF2, fabF1), as in step 1 of reaction sequence 1.
  Alternative to steps 3-4: Acetyl-CoA + Malonyl-[acyl-carrier protein] => Acetoacetyl-[acp]. Acetyl-CoA + Malonyl-[acyl-carrier protein] <=> Acetoacetyl-[acp] + CoA + CO2 (R10707, EC 2.3.1.180). Catalysed by 3-oxoacyl-[acyl-carrier-protein] synthase III: fabH (AZOBR_140255), AZOBR_p1160029, AZOBR_p1160044.

Further reactions
  Hexadecanoic acid => Palmitoyl-CoA. ATP + Hexadecanoic acid + CoA <=> AMP + Palmitoyl-CoA + Diphosphate (R01280, EC 6.2.1.3). Catalysed by long-chain-fatty-acid---CoA ligase: AZOBR_p210021, FADD (AZOBR_p440145).
  Acyl-[acyl-carrier protein] + Malonyl-[acyl-carrier protein] => 3-Oxoacyl-[acyl-carrier protein]. Acyl-[acyl-carrier protein] + Malonyl-[acyl-carrier protein] <=> 3-Oxoacyl-[acyl-carrier protein] + CO2 + Acyl-carrier protein (R02768, EC 2.3.1.179, 2.3.1.41). Catalysed by 3-oxoacyl-[acyl-carrier-protein] synthase I: AZOBR_50015; 3-oxoacyl-[acyl-carrier-protein] synthase II: fabF2, fabF1.
  3-Oxoacyl-[acyl-carrier protein] <=> (3R)-3-Hydroxyacyl-[acyl-carrier protein]. (3R)-3-Hydroxyacyl-[acyl-carrier protein] + NADP+ <=> 3-Oxoacyl-[acyl-carrier protein] + NADPH + H+ (R02767, EC 1.1.1.100). Catalysed by 3-oxoacyl-[acyl-carrier protein] reductase: fabG2, fabG1, AZOBR_70201, AZOBR_p1110022, AZOBR_p1160043, AZOBR_p130154, AZOBR_p210111, fabG, AZOBR_p280096, AZOBR_p330030, putative short-chain dehydrogenase.
  (3R)-3-Hydroxyacyl-[acyl-carrier protein] <=> trans-2,3-Dehydroacyl-[acyl-carrier protein]. (3R)-3-Hydroxyacyl-[acyl-carrier protein] <=> trans-2,3-Dehydroacyl-[acyl-carrier protein] + H2O (R10208, EC 4.2.1.59). Catalysed by 3-hydroxyacyl-[acyl-carrier-protein] dehydratase: fabZ.
  trans-2,3-Dehydroacyl-[acyl-carrier protein] <=> Acyl-[acyl-carrier protein]. Acyl-[acyl-carrier protein] + NAD+ <=> trans-2,3-Dehydroacyl-[acyl-carrier protein] + NADH + H+ (R01403, EC 1.3.1.9). Catalysed by enoyl-[acyl-carrier protein] reductase I: fabI1, fabI2; enoyl-[acyl-carrier protein] reductase II: AZOBR_p1110050.
  trans-2,3-Dehydroacyl-[acyl-carrier protein] <=> Acyl-[acyl-carrier protein]. Acyl-[acyl-carrier protein] + NADP+ <=> trans-2,3-Dehydroacyl-[acyl-carrier protein] + NADPH + H+ (R01404, EC 1.3.1.10). Catalysed by enoyl-[acyl-carrier protein] reductase I: fabI1, fabI2.
  Hexadecanoyl-[acp] + Malonyl-[acyl-carrier protein] => 3-Oxostearoyl-[acp]. Hexadecanoyl-[acp] + Malonyl-[acyl-carrier protein] <=> 3-Oxostearoyl-[acp] + Acyl-carrier protein + CO2 (R07762, EC 2.3.1.179, 2.3.1.41). Catalysed by 3-oxoacyl-[acyl-carrier-protein] synthase I: AZOBR_50015; 3-oxoacyl-[acyl-carrier-protein] synthase II: fabF2, fabF1.
  3-Oxostearoyl-[acp] <=> (3R)-3-Hydroxyoctadecanoyl-[acyl-carrier protein]. 3-Oxostearoyl-[acp] + NADPH + H+ <=> (3R)-3-Hydroxyoctadecanoyl-[acyl-carrier protein] + NADP+ (R07763, EC 1.1.1.100). Catalysed by 3-oxoacyl-[acyl-carrier protein] reductase: fabG2, fabG1, AZOBR_70201, AZOBR_p1110022, AZOBR_p1160043, AZOBR_p130154, AZOBR_p210111, fabG, AZOBR_p280096, AZOBR_p330030, putative short-chain dehydrogenase.
  (3R)-3-Hydroxyoctadecanoyl-[acyl-carrier protein] <=> (2E)-Octadecenoyl-[acp]. (3R)-3-Hydroxyoctadecanoyl-[acyl-carrier protein] <=> (2E)-Octadecenoyl-[acp] + H2O (R07764, EC 2.3.1.-, 4.2.1.-). Catalysed by 3-hydroxyacyl-[acyl-carrier-protein] dehydratase: fabZ.
  (2E)-Octadecenoyl-[acp] <=> Octadecanoyl-[acyl-carrier protein]. (2E)-Octadecenoyl-[acp] + NADH + H+ <=> Octadecanoyl-[acyl-carrier protein] + NAD+ (R07765, EC 1.3.1.9). Catalysed by enoyl-[acyl-carrier protein] reductase I: fabI1, fabI2; enoyl-[acyl-carrier protein] reductase II: AZOBR_p1110050.
  Long-chain fatty acid => Long-chain acyl-CoA. ATP + Long-chain fatty acid + CoA <=> AMP + Diphosphate + Long-chain acyl-CoA (R00390, EC 6.2.1.3). Catalysed by long-chain-fatty-acid---CoA ligase: AZOBR_p210021, FADD.

Other genes on the map
  acpP2 (AZOBR_110108): acyl carrier protein (ACP) [K02078]
  acpP1 (AZOBR_50021): acyl carrier protein 2 [K02078]
  AZOBR_50022: acyl carrier protein [K02078]
  AZOBR_p1160039: conserved protein of unknown function [K02078]

The pathway described above: Fatty acid biosynthesis - Azospirillum baldaniorum Sp245
KEGG pathway abs00061
Class: Metabolism > Lipid metabolism

Modules complete in this genome
  beta-Oxidation, acyl-CoA synthesis (M00086)
  Fatty acid biosynthesis, initiation (M00082)
  Fatty acid biosynthesis, elongation (M00083)
